Glycerophospholipid metabolism in Enterococcus faecium ERR2221317
Subsystem of AGORA2 Enterococcus faecium ERR2221317, a genome-scale metabolic model of Enterococcus faecium ERR2221317, version 2.01. It holds 108 reactions and 24 genes.

1. 14-methyl-hexa-decanoyl-ACP[acyl-carrier-protein] transferase, EC 2.3.1.180
   14-methyl-hexa-decanoyl-ACP + CoA <-> acyl carrier protein + fa12coa,Anteiso-C17:0 CoA Anteisoheptadecanoyl-CoA  (cytosol)
   Genes: ERR2221317.contigs.RAST.CDS.1057 or ERR2221317.contigs.RAST.CDS.2802

2. 2-methylbutanoyl-CoA[acyl-carrier-protein] transferase, EC 2.3.1.180
   2-methylbutanoyl-CoA(4-) + acyl carrier protein <-> 2-methylbutanoyl-ACP,2-methylbutyryl-ACP + CoA  (cytosol)
   Genes: ERR2221317.contigs.RAST.CDS.1057 or ERR2221317.contigs.RAST.CDS.2802

3. 12-methyl-tetra-decanoyl-ACP[acyl-carrier-protein] transferase, EC 2.3.1.180
   12-methyl-tetra-decanoyl-ACP + CoA <-> acyl carrier protein + fa4coa,Anteiso-C15:0 CoA Anteisopentadecanoyl-CoA  (cytosol)
   Genes: ERR2221317.contigs.RAST.CDS.2802 or ERR2221317.contigs.RAST.CDS.1057

4. 2-methylpropionyl-CoA[acyl-carrier-protein] transferase, EC 2.3.1.180
   acyl carrier protein + isobutyryl-CoA(4-) <-> 2-methylpropionyl-ACP,isobutyryl-ACP + CoA  (cytosol)
   Genes: ERR2221317.contigs.RAST.CDS.1057 or ERR2221317.contigs.RAST.CDS.2802

5. 14-methyl-pentadecanoyl-ACP[acyl-carrier-protein] transferase, EC 2.3.1.180
   14-methyl-pentadecanoyl-ACP + CoA <-> acyl carrier protein + fa6coa,Iso-C16:0 CoA Isohexadecanoyl-CoA  (cytosol)
   Genes: ERR2221317.contigs.RAST.CDS.2802 or ERR2221317.contigs.RAST.CDS.1057

6. 15-methyl-hexa-decanoyl-ACP[acyl-carrier-protein] transferase, EC 2.3.1.180
   15-methyl-hexa-decanoyl-ACP + CoA <-> acyl carrier protein + fa11coa, Iso-C17:0 CoA Isoheptadecanoyl-CoA  (cytosol)
   Genes: ERR2221317.contigs.RAST.CDS.1057 or ERR2221317.contigs.RAST.CDS.2802

7. 13-methyl-tetra-decanoyl-ACP[acyl-carrier-protein] transferase, EC 2.3.1.180
   13-methyl-tetra-decanoyl-ACP + CoA <-> acyl carrier protein + fa3coa,Iso-C15:0 CoA Isopentadecanoyl-CoA  (cytosol)
   Genes: ERR2221317.contigs.RAST.CDS.1057 or ERR2221317.contigs.RAST.CDS.2802

8. 12-methyl-tridecanoyl-ACP[acyl-carrier-protein] transferase, EC 2.3.1.180
   12-methyl-tridecanoyl-ACP + CoA <-> acyl carrier protein + fa1coa,Iso-C14:0 CoA Isotetradecanoyl-CoA  (cytosol)
   Genes: ERR2221317.contigs.RAST.CDS.1057 or ERR2221317.contigs.RAST.CDS.2802

9. 3-methylbutanoyl-CoA[acyl-carrier-protein] transferase, EC 2.3.1.180
   acyl carrier protein + Isovaleryl-CoA <-> 3-methylbutanoyl-ACP,isovaleryl-ACP + CoA  (cytosol)
   Genes: ERR2221317.contigs.RAST.CDS.1057 or ERR2221317.contigs.RAST.CDS.2802

10. hexadecanoyl-ACP[acyl-carrier-protein] transferase, EC 2.3.1.180
   CoA + Palmitoyl-ACP (n-C16:0ACP) <-> acyl carrier protein + Palmitoyl-CoA (n-C16:0CoA)  (cytosol)
   Genes: ERR2221317.contigs.RAST.CDS.1057 or ERR2221317.contigs.RAST.CDS.2802

11. stearyl-ACP[acyl-carrier-protein] transferase, EC 2.3.1.180
   CoA + Octadecanoyl-ACP (n-C18:0ACP) <-> acyl carrier protein + Stearoyl-CoA (n-C18:0CoA)  (cytosol)
   Genes: ERR2221317.contigs.RAST.CDS.1057 or ERR2221317.contigs.RAST.CDS.2802

12. tetradecanoyl-ACP[acyl-carrier-protein] transferase, EC 2.3.1.180
   CoA + Myristoyl-ACP (n-C14:0ACP) <-> acyl carrier protein + Tetradecanoyl-CoA (n-C14:0CoA)  (cytosol)
   Genes: ERR2221317.contigs.RAST.CDS.1057 or ERR2221317.contigs.RAST.CDS.2802

13. myristoyl-1-acylglycerol-3-phosphate O-acyltransferase, EC 2.3.1.51
   1-tetradecanoyl-sn-glycerol 3-phosphate + Tetradecanoyl-CoA (n-C14:0CoA) -> CoA + 1,2-ditetradecanoyl-sn-glycerol 3-phosphate  (cytosol)
   Genes: ERR2221317.contigs.RAST.CDS.578

14. CDP-diacylglycerol synthetase (n-C14:0), EC 2.7.7.41
   CTP + H+ + 1,2-ditetradecanoyl-sn-glycerol 3-phosphate -> CDP-1,2-ditetradecanoylglycerol + Diphosphate  (cytosol)
   Genes: ERR2221317.contigs.RAST.CDS.741

15. Phosphatidylglycerol synthase (n-C14:0), EC 2.7.8.5
   CDP-1,2-ditetradecanoylglycerol + Glycerol 3-phosphate -> CMP + H+ + Phosphatidylglycerophosphate (ditetradecanoyl, n-C14:0)  (cytosol)
   Genes: ERR2221317.contigs.RAST.CDS.1090 or ERR2221317.contigs.RAST.CDS.1170

16. stearoyl-1-acylglycerol-3-phosphate O-acyltransferase, EC 2.3.1.51
   1-octadecanoyl-sn-glycerol 3-phosphate + Stearoyl-CoA (n-C18:0CoA) -> CoA + 1,2-dioctadecanoyl-sn-glycerol 3-phosphate  (cytosol)
   Genes: ERR2221317.contigs.RAST.CDS.578

17. CDP-diacylglycerol synthetase (n-C18:0), EC 2.7.7.41
   CTP + H+ + 1,2-dioctadecanoyl-sn-glycerol 3-phosphate -> CDP-1,2-dioctadecanoylglycerol + Diphosphate  (cytosol)
   Genes: ERR2221317.contigs.RAST.CDS.741

18. Phosphatidylglycerol synthase (n-C18:0), EC 2.7.8.5
   CDP-1,2-dioctadecanoylglycerol + Glycerol 3-phosphate -> CMP + H+ + Phosphatidylglycerophosphate (dioctadecanoyl, n-C18:0)  (cytosol)
   Genes: ERR2221317.contigs.RAST.CDS.1090 or ERR2221317.contigs.RAST.CDS.1170

19. phosphatidylglycerol phosphate phosphatase (n-C18:0), EC 3.1.3.27
   H2O + Phosphatidylglycerophosphate (dioctadecanoyl, n-C18:0) -> Phosphatidylglycerol (dioctadecanoyl, n-C18:0) + phosphate  (cytosol)

20. stearoyl-cardiolipin synthase, EC 2.7.8.-
   2 Phosphatidylglycerol (dioctadecanoyl, n-C18:0) <-> cardiolipin (tetraoctadecanoyl, n-C18:0) + Glycerol  (cytosol)
   Genes: ERR2221317.contigs.RAST.CDS.1862 or ERR2221317.contigs.RAST.CDS.2789

21. myristoyl-cardiolipin synthase, EC 2.7.8.-
   2 Phosphatidylglycerol (ditetradecanoyl, n-C14:0) <-> cardiolipin (tetratetradecanoyl, n-C14:0) + Glycerol  (cytosol)
   Genes: ERR2221317.contigs.RAST.CDS.1862 or ERR2221317.contigs.RAST.CDS.2789

22. palmitoyl-cardiolipin synthase, EC 2.7.8.-
   2 Phosphatidylglycerol (dihexadecanoyl, n-C16:0) <-> cardiolipin (tetrahexadecanoyl, n-C16:0) + Glycerol  (cytosol)
   Genes: ERR2221317.contigs.RAST.CDS.2789 or ERR2221317.contigs.RAST.CDS.1862

23. anteisopentadecanoyl-cardiolipin synthase, EC 2.7.8.-
   2 Phosphatidylglycerol (12-methyl-tetradecanoyl, anteiso-C15) <-> cardiolipin (12-methyl-tetradecanoyl, anteiso-C15) + Glycerol  (cytosol)
   Genes: ERR2221317.contigs.RAST.CDS.1862 or ERR2221317.contigs.RAST.CDS.2789

24. anteisoheptadecanoyl-cardiolipin synthase, EC 2.7.8.-
   2 Phosphatidylglycerol (14-methyl-hexadecanoyl, anteiso-C17) <-> cardiolipin (14-methyl-hexadecanoyl, anteiso-C17) + Glycerol  (cytosol)
   Genes: ERR2221317.contigs.RAST.CDS.2789 or ERR2221317.contigs.RAST.CDS.1862

25. isotetradecanoyl-cardiolipin synthase, EC 2.7.8.-
   2 Phosphatidylglycerol (12-methyltridecanoyl, iso-C14) <-> cardiolipin (12-methyl-tridecanoyl, iso-C14) + Glycerol  (cytosol)
   Genes: ERR2221317.contigs.RAST.CDS.2789 or ERR2221317.contigs.RAST.CDS.1862

26. isopentadecanoyl-cardiolipin synthase, EC 2.7.8.-
   2 Phosphatidylglycerol (13-methyltetradecanoyl, iso-C15) <-> cardiolipin (13-methyl-tetradecanoyl, iso-C15) + Glycerol  (cytosol)
   Genes: ERR2221317.contigs.RAST.CDS.1862 or ERR2221317.contigs.RAST.CDS.2789

27. isohexadecanoyl-cardiolipin synthase, EC 2.7.8.-
   2 Phosphatidylglycerol (14-methylpentadecanoyl, iso-C16) <-> cardiolipin (14-methyl-pentadecanoyl, iso-C16) + Glycerol  (cytosol)
   Genes: ERR2221317.contigs.RAST.CDS.1862 or ERR2221317.contigs.RAST.CDS.2789

28. isoheptadecanoyl-cardiolipin synthase, EC 2.7.8.-
   2 Phosphatidylglycerol (15-methyl-hexadecanoyl, iso-C17) <-> cardiolipin (15-methyl-hexadecanoyl, iso-C17) + Glycerol  (cytosol)
   Genes: ERR2221317.contigs.RAST.CDS.1862 or ERR2221317.contigs.RAST.CDS.2789

29. Glycerol dehydrogenase, EC 1.1.1.6
   Glycerol + NAD+ -> glycerone + H+ + NADH  (cytosol)
   Genes: ERR2221317.contigs.RAST.CDS.2072 or ERR2221317.contigs.RAST.CDS.2073

30. Glycerol Kinase, EC 2.7.1.30
   ATP + Glycerol -> ADP + Glycerol 3-phosphate + H+  (cytosol)
   Genes: ERR2221317.contigs.RAST.CDS.1086

31. glycerol-3-phosphate acyltransferase (C12:0), EC 2.3.1.15
   Dodecanoyl-ACP (n-C12:0ACP) + Glycerol 3-phosphate -> 1-acyl-sn-glycerol 3-phosphate(2-) + acyl carrier protein  (cytosol)
   Genes: ERR2221317.contigs.RAST.CDS.2715 and ERR2221317.contigs.RAST.CDS.1435

32. 1-tetradecanoyl-sn-glycerol 3-phosphate O-acyltransferase (n-C12:0), EC 2.3.1.51
   1-acyl-sn-glycerol 3-phosphate(2-) + Dodecanoyl-ACP (n-C12:0ACP) -> acyl carrier protein + 1,2-didodecanoyl-sn-glycerol 3-phosphate  (cytosol)
   Genes: ERR2221317.contigs.RAST.CDS.578

33. CDP-diacylglycerol synthetase (n-C12:0), EC 2.7.7.41
   CTP + H+ + 1,2-didodecanoyl-sn-glycerol 3-phosphate -> CDP-1,2-didodecanoylglycerol + Diphosphate  (cytosol)
   Genes: ERR2221317.contigs.RAST.CDS.741

34. Phosphatidylglycerol synthase (n-C12:0), EC 2.7.8.5
   CDP-1,2-didodecanoylglycerol + Glycerol 3-phosphate -> CMP + H+ + Phosphatidylglycerophosphate (didodecanoyl, n-C12:0)  (cytosol)
   Genes: ERR2221317.contigs.RAST.CDS.1170 or ERR2221317.contigs.RAST.CDS.1090

35. glycerol-3-phosphate acyltransferase (C14:0), EC 2.3.1.15
   Glycerol 3-phosphate + Myristoyl-ACP (n-C14:0ACP) -> 1-tetradecanoyl-sn-glycerol 3-phosphate + acyl carrier protein  (cytosol)
   Genes: ERR2221317.contigs.RAST.CDS.2715 and ERR2221317.contigs.RAST.CDS.1435

36. 1-tetradecanoyl-sn-glycerol 3-phosphate O-acyltransferase (n-C14:0), EC 2.3.1.51
   1-tetradecanoyl-sn-glycerol 3-phosphate + Myristoyl-ACP (n-C14:0ACP) -> acyl carrier protein + 1,2-ditetradecanoyl-sn-glycerol 3-phosphate  (cytosol)
   Genes: ERR2221317.contigs.RAST.CDS.578

37. glycerol-3-phosphate acyltransferase (C14:1), EC 2.3.1.15
   Glycerol 3-phosphate + cis-tetradec-7-enoyl-[acyl-carrier protein] (n-C14:1) -> 1-tetradec-7-enoyl-sn-glycerol 3-phosphate + acyl carrier protein  (cytosol)
   Genes: ERR2221317.contigs.RAST.CDS.2715 and ERR2221317.contigs.RAST.CDS.1435

38. 1-tetradec-7-enoyl-sn-glycerol 3-phosphate O-acyltransferase (n-C14:1), EC 2.3.1.51
   1-tetradec-7-enoyl-sn-glycerol 3-phosphate + cis-tetradec-7-enoyl-[acyl-carrier protein] (n-C14:1) -> acyl carrier protein + 1,2-ditetradec-7-enoyl-sn-glycerol 3-phosphate  (cytosol)
   Genes: ERR2221317.contigs.RAST.CDS.578

39. CDP-diacylglycerol synthetase (n-C14:1), EC 2.7.7.41
   CTP + H+ + 1,2-ditetradec-7-enoyl-sn-glycerol 3-phosphate -> CDP-1,2-ditetradec-7-enoylglycerol + Diphosphate  (cytosol)
   Genes: ERR2221317.contigs.RAST.CDS.741

40. Phosphatidylglycerol synthase (n-C14:1), EC 2.7.8.5
   CDP-1,2-ditetradec-7-enoylglycerol + Glycerol 3-phosphate -> CMP + H+ + Phosphatidylglycerophosphate (ditetradec-7-enoyl, n-C14:1)  (cytosol)
   Genes: ERR2221317.contigs.RAST.CDS.1090 or ERR2221317.contigs.RAST.CDS.1170

41. glycerol-3-phosphate acyltransferase (C16:0), EC 2.3.1.15
   Glycerol 3-phosphate + Palmitoyl-ACP (n-C16:0ACP) -> 1-hexadecanoyl-sn-glycerol 3-phosphate + acyl carrier protein  (cytosol)
   Genes: ERR2221317.contigs.RAST.CDS.1435 and ERR2221317.contigs.RAST.CDS.2715

42. palmitoyl-1-acylglycerol-3-phosphate O-acyltransferase, EC 2.3.1.51
   1-hexadecanoyl-sn-glycerol 3-phosphate + Palmitoyl-CoA (n-C16:0CoA) -> CoA + 1,2-dihexadecanoyl-sn-glycerol 3-phosphate  (cytosol)
   Genes: ERR2221317.contigs.RAST.CDS.578

43. CDP-diacylglycerol synthetase (n-C16:0), EC 2.7.7.41
   CTP + H+ + 1,2-dihexadecanoyl-sn-glycerol 3-phosphate -> CDP-1,2-dihexadecanoylglycerol + Diphosphate  (cytosol)
   Genes: ERR2221317.contigs.RAST.CDS.741

44. Phosphatidylglycerol synthase (n-C16:0), EC 2.7.8.5
   CDP-1,2-dihexadecanoylglycerol + Glycerol 3-phosphate -> CMP + H+ + Phosphatidylglycerophosphate (dihexadecanoyl, n-C16:0)  (cytosol)
   Genes: ERR2221317.contigs.RAST.CDS.1170 or ERR2221317.contigs.RAST.CDS.1090

45. 1-hexadecanoyl-sn-glycerol 3-phosphate O-acyltransferase (n-C16:0), EC 2.3.1.51
   1-hexadecanoyl-sn-glycerol 3-phosphate + Palmitoyl-ACP (n-C16:0ACP) -> acyl carrier protein + 1,2-dihexadecanoyl-sn-glycerol 3-phosphate  (cytosol)
   Genes: ERR2221317.contigs.RAST.CDS.578

46. glycerol-3-phosphate acyltransferase (C16:1), EC 2.3.1.15
   Glycerol 3-phosphate + cis-hexadec-9-enoyl-[acyl-carrier protein] (n-C16:1) -> 1-hexadec-9-enoyl-sn-glycerol 3-phosphate + acyl carrier protein  (cytosol)
   Genes: ERR2221317.contigs.RAST.CDS.2715 and ERR2221317.contigs.RAST.CDS.1435

47. 1-hexadec-7-enoyl-sn-glycerol 3-phosphate O-acyltransferase (n-C16:1), EC 2.3.1.51
   1-hexadec-9-enoyl-sn-glycerol 3-phosphate + cis-hexadec-9-enoyl-[acyl-carrier protein] (n-C16:1) -> acyl carrier protein + 1,2-dihexadec-9-enoyl-sn-glycerol 3-phosphate  (cytosol)
   Genes: ERR2221317.contigs.RAST.CDS.578

48. CDP-diacylglycerol synthetase (n-C16:1), EC 2.7.7.41
   CTP + H+ + 1,2-dihexadec-9-enoyl-sn-glycerol 3-phosphate -> CDP-1,2-dihexadec-9-enoylglycerol + Diphosphate  (cytosol)
   Genes: ERR2221317.contigs.RAST.CDS.741

49. Phosphatidylglycerol synthase (n-C16:1), EC 2.7.8.5
   CDP-1,2-dihexadec-9-enoylglycerol + Glycerol 3-phosphate -> CMP + H+ + Phosphatidylglycerophosphate (dihexadec-9-enoyl, n-C16:1)  (cytosol)
   Genes: ERR2221317.contigs.RAST.CDS.1090 or ERR2221317.contigs.RAST.CDS.1170

50. glycerol-3-phosphate acyltransferase (C18:0), EC 2.3.1.15
   Glycerol 3-phosphate + Octadecanoyl-ACP (n-C18:0ACP) -> 1-octadecanoyl-sn-glycerol 3-phosphate + acyl carrier protein  (cytosol)
   Genes: ERR2221317.contigs.RAST.CDS.2715 and ERR2221317.contigs.RAST.CDS.1435

51. 1-octadecanoyl-sn-glycerol 3-phosphate O-acyltransferase (n-C18:0), EC 2.3.1.51
   1-octadecanoyl-sn-glycerol 3-phosphate + Octadecanoyl-ACP (n-C18:0ACP) -> acyl carrier protein + 1,2-dioctadecanoyl-sn-glycerol 3-phosphate  (cytosol)
   Genes: ERR2221317.contigs.RAST.CDS.578

52. glycerol-3-phosphate acyltransferase (C18:1), EC 2.3.1.15
   Glycerol 3-phosphate + cis-octadec-11-enoyl-[acyl-carrier protein] (n-C18:1) -> 1-octadec-11-enoyl-sn-glycerol 3-phosphate + acyl carrier protein  (cytosol)
   Genes: ERR2221317.contigs.RAST.CDS.2715 and ERR2221317.contigs.RAST.CDS.1435

53. 1-octadec-7-enoyl-sn-glycerol 3-phosphate O-acyltransferase (n-C18:1), EC 2.3.1.51
   1-octadec-11-enoyl-sn-glycerol 3-phosphate + cis-octadec-11-enoyl-[acyl-carrier protein] (n-C18:1) -> acyl carrier protein + 1,2-dioctadec-11-enoyl-sn-glycerol 3-phosphate  (cytosol)
   Genes: ERR2221317.contigs.RAST.CDS.578

54. CDP-diacylglycerol synthetase (n-C18:1), EC 2.7.7.41
   CTP + H+ + 1,2-dioctadec-11-enoyl-sn-glycerol 3-phosphate -> CDP-1,2-dioctadec-11-enoylglycerol + Diphosphate  (cytosol)
   Genes: ERR2221317.contigs.RAST.CDS.741

55. Phosphatidylglycerol synthase (n-C18:1), EC 2.7.8.5
   CDP-1,2-dioctadec-11-enoylglycerol + Glycerol 3-phosphate -> CMP + H+ + Phosphatidylglycerophosphate (dioctadec-11-enoyl, n-C18:1)  (cytosol)
   Genes: ERR2221317.contigs.RAST.CDS.1170 or ERR2221317.contigs.RAST.CDS.1090

56. anteisopentadecanoyl-glycerol-3-phosphate O-acyltransferase, EC 2.3.1.15
   fa4coa,Anteiso-C15:0 CoA Anteisopentadecanoyl-CoA + Glycerol 3-phosphate + H+ -> 1-anteisopentadecanoyl-sn-glycerol 3-phosphate (12-methyl-tetradecanoyl, anteiso-C15) + CoA  (cytosol)
   Genes: ERR2221317.contigs.RAST.CDS.1435 and ERR2221317.contigs.RAST.CDS.2715

57. anteisopentadecanoyl-1-acylglycerol-3-phosphate O-acyltransferase, EC 2.3.1.51
   1-anteisopentadecanoyl-sn-glycerol 3-phosphate (12-methyl-tetradecanoyl, anteiso-C15) + fa4coa,Anteiso-C15:0 CoA Anteisopentadecanoyl-CoA -> CoA + H+ + 1,2-dianteisopentadecanoyl-sn-glycerol 3-phosphate (12-methyl-tetradecanoyl, anteiso-C15)  (cytosol)
   Genes: ERR2221317.contigs.RAST.CDS.578

58. anteisopentadecanoyl-phosphatidate cytidylyltransferase, EC 2.7.7.41
   CTP + H+ + 1,2-dianteisopentadecanoyl-sn-glycerol 3-phosphate (12-methyl-tetradecanoyl, anteiso-C15) -> CDP-1,2-dianteisopentadecanoylglycerol (12-methyl-tetradecanoyl, anteiso-C15) + Diphosphate  (cytosol)
   Genes: ERR2221317.contigs.RAST.CDS.741

59. anteisopentadecanoyl-CDPdiacylglycerolsn-glycerol-3-phosphate 3-phosphatidyltransferase, EC 2.7.8.5
   CDP-1,2-dianteisopentadecanoylglycerol (12-methyl-tetradecanoyl, anteiso-C15) + Glycerol 3-phosphate -> CMP + H+ + Phosphatidylglycerophosphate (12-methyl-tetradecanoyl, anteiso-C15)  (cytosol)
   Genes: ERR2221317.contigs.RAST.CDS.1170 or ERR2221317.contigs.RAST.CDS.1090

60. anteisoheptadecanoyl-glycerol-3-phosphate O-acyltransferase, EC 2.3.1.15
   fa12coa,Anteiso-C17:0 CoA Anteisoheptadecanoyl-CoA + Glycerol 3-phosphate -> 1-anteisoheptadecanoyl-sn-glycerol 3-phosphate (14-methyl-hexadecanoyl, anteiso-C17) + CoA  (cytosol)
   Genes: ERR2221317.contigs.RAST.CDS.1435 and ERR2221317.contigs.RAST.CDS.2715

61. anteisoheptadecanoyl-1-acylglycerol-3-phosphate O-acyltransferase, EC 2.3.1.51
   1-anteisoheptadecanoyl-sn-glycerol 3-phosphate (14-methyl-hexadecanoyl, anteiso-C17) + fa12coa,Anteiso-C17:0 CoA Anteisoheptadecanoyl-CoA -> CoA + 1,2-dianteisoheptadecanoyl-sn-glycerol 3-phosphate (14-methyl-hexadecanoyl, anteiso-C17)  (cytosol)
   Genes: ERR2221317.contigs.RAST.CDS.578

62. anteisoheptadecanoyl-phosphatidate cytidylyltransferase, EC 2.7.7.41
   CTP + H+ + 1,2-dianteisoheptadecanoyl-sn-glycerol 3-phosphate (14-methyl-hexadecanoyl, anteiso-C17) -> CDP-1,2-dianteisoheptadecanoylglycerol (14-methyl-hexadecanoyl, anteiso-C17) + Diphosphate  (cytosol)
   Genes: ERR2221317.contigs.RAST.CDS.741

63. anteisoheptadecanoyl-CDPdiacylglycerolsn-glycerol-3-phosphate 3-phosphatidyltransferase, EC 2.7.8.5
   CDP-1,2-dianteisoheptadecanoylglycerol (14-methyl-hexadecanoyl, anteiso-C17) + Glycerol 3-phosphate -> CMP + H+ + Phosphatidylglycerophosphate (14-methyl-hexadecanoyl, anteiso-C17)  (cytosol)
   Genes: ERR2221317.contigs.RAST.CDS.1170 or ERR2221317.contigs.RAST.CDS.1090

64. anteisoheptadecanoyl-Phosphatidylglycerophosphate phosphohydrolase, EC 3.1.3.27
   H2O + Phosphatidylglycerophosphate (14-methyl-hexadecanoyl, anteiso-C17) -> Phosphatidylglycerol (14-methyl-hexadecanoyl, anteiso-C17) + phosphate  (cytosol)

65. anteisoheptadecanoyl-CDPdiacylglycerol-serine O-phosphatidyltransferase, EC 2.7.8.8
   CDP-1,2-dianteisoheptadecanoylglycerol (14-methyl-hexadecanoyl, anteiso-C17) + L-serine -> CMP + H+ + Phosphatidylserine (14-methyl-hexadecanoyl, anteiso-C17)  (cytosol)

66. anteisoheptadecanoyl-phosphatidylserine decarboxylase, EC 4.1.1.65
   H+ + Phosphatidylserine (14-methyl-hexadecanoyl, anteiso-C17) -> CO2 + Phosphatidylethanolamine (14-methyl-hexadecanoyl, anteiso-C17)  (cytosol)

67. isotetradecanoyl-glycerol-3-phosphate O-acyltransferase, EC 2.3.1.15
   Glycerol 3-phosphate + H+ + fa1coa,Iso-C14:0 CoA Isotetradecanoyl-CoA -> 1-isotetradecanoyl-sn-glycerol 3-phosphate (12-methyl-tridecanoyl, iso-C14) + CoA  (cytosol)
   Genes: ERR2221317.contigs.RAST.CDS.2715 and ERR2221317.contigs.RAST.CDS.1435

68. isotetradecanoyl-1-acylglycerol-3-phosphate O-acyltransferase, EC 2.3.1.51
   1-isotetradecanoyl-sn-glycerol 3-phosphate (12-methyl-tridecanoyl, iso-C14) + fa1coa,Iso-C14:0 CoA Isotetradecanoyl-CoA -> CoA + H+ + 1,2-diisotetradecanoyl-sn-glycerol 3-phosphate (12-methyl-tridecanoyl, iso-C14)  (cytosol)
   Genes: ERR2221317.contigs.RAST.CDS.578

69. isotetradecanoyl-phosphatidate cytidylyltransferase, EC 2.7.7.41
   CTP + H+ + 1,2-diisotetradecanoyl-sn-glycerol 3-phosphate (12-methyl-tridecanoyl, iso-C14) -> CDP-1,2-diisotetradecanoylglycerol (12-methyl-tridecanoyl, iso-C14) + Diphosphate  (cytosol)
   Genes: ERR2221317.contigs.RAST.CDS.741

70. isotetradecanoyl-CDPdiacylglycerolsn-glycerol-3-phosphate 3-phosphatidyltransferase, EC 2.7.8.5
   CDP-1,2-diisotetradecanoylglycerol (12-methyl-tridecanoyl, iso-C14) + Glycerol 3-phosphate -> CMP + H+ + Phosphatidylglycerophosphate (12-methyltridecanoyl, iso-C14)  (cytosol)
   Genes: ERR2221317.contigs.RAST.CDS.1090 or ERR2221317.contigs.RAST.CDS.1170

71. isopentadecanoyl-glycerol-3-phosphate O-acyltransferase, EC 2.3.1.15
   Glycerol 3-phosphate + H+ + fa3coa,Iso-C15:0 CoA Isopentadecanoyl-CoA -> 1-isopentadecanoyl-sn-glycerol 3-phosphate (13-methyl-tetradecanoyl, iso-C15) + CoA  (cytosol)
   Genes: ERR2221317.contigs.RAST.CDS.1435 and ERR2221317.contigs.RAST.CDS.2715

72. isopentadecanoyl-1-acylglycerol-3-phosphate O-acyltransferase, EC 2.3.1.51
   1-isopentadecanoyl-sn-glycerol 3-phosphate (13-methyl-tetradecanoyl, iso-C15) + fa3coa,Iso-C15:0 CoA Isopentadecanoyl-CoA -> CoA + H+ + 1,2-diisopentadecanoyl-sn-glycerol 3-phosphate (13-methyl-tetradecanoyl, iso-C15)  (cytosol)
   Genes: ERR2221317.contigs.RAST.CDS.578

73. isopentadecanoyl-phosphatidate cytidylyltransferase, EC 2.7.7.41
   CTP + H+ + 1,2-diisopentadecanoyl-sn-glycerol 3-phosphate (13-methyl-tetradecanoyl, iso-C15) -> CDP-1,2-diisopentadecanoylglycerol (13-methyl-tetradecanoyl, iso-C15) + Diphosphate  (cytosol)
   Genes: ERR2221317.contigs.RAST.CDS.741

74. isopentadecanoyl-CDPdiacylglycerolsn-glycerol-3-phosphate 3-phosphatidyltransferase, EC 2.7.8.5
   CDP-1,2-diisopentadecanoylglycerol (13-methyl-tetradecanoyl, iso-C15) + Glycerol 3-phosphate -> CMP + H+ + Phosphatidylglycerophosphate (13-methyltetradecanoyl, iso-C15)  (cytosol)
   Genes: ERR2221317.contigs.RAST.CDS.1170 or ERR2221317.contigs.RAST.CDS.1090

75. isohexadecanoyl-glycerol-3-phosphate O-acyltransferase, EC 2.3.1.15
   Glycerol 3-phosphate + H+ + fa6coa,Iso-C16:0 CoA Isohexadecanoyl-CoA -> 1-isohexadecanoyl-sn-glycerol 3-phosphate (14-methyl-pentadecanoyl, iso-C16) + CoA  (cytosol)
   Genes: ERR2221317.contigs.RAST.CDS.1435 and ERR2221317.contigs.RAST.CDS.2715

76. isohexadecanoyl-1-acylglycerol-3-phosphate O-acyltransferase, EC 2.3.1.51
   1-isohexadecanoyl-sn-glycerol 3-phosphate (14-methyl-pentadecanoyl, iso-C16) + fa6coa,Iso-C16:0 CoA Isohexadecanoyl-CoA -> CoA + H+ + 1,2-diisohexadecanoyl-sn-glycerol 3-phosphate (14-methyl-pentadecanoyl, iso-C16)  (cytosol)
   Genes: ERR2221317.contigs.RAST.CDS.578

77. isohexadecanoyl-phosphatidate cytidylyltransferase, EC 2.7.7.41
   CTP + H+ + 1,2-diisohexadecanoyl-sn-glycerol 3-phosphate (14-methyl-pentadecanoyl, iso-C16) -> CDP-1,2-diisohexadecanoylglycerol (14-methyl-pentadecanoyl, iso-C16) + Diphosphate  (cytosol)
   Genes: ERR2221317.contigs.RAST.CDS.741

78. isohexadecanoyl-CDPdiacylglycerolsn-glycerol-3-phosphate 3-phosphatidyltransferase, EC 2.7.8.5
   CDP-1,2-diisohexadecanoylglycerol (14-methyl-pentadecanoyl, iso-C16) + Glycerol 3-phosphate -> CMP + H+ + Phosphatidylglycerophosphate (14-methylpentadecanoyl, iso-C16)  (cytosol)
   Genes: ERR2221317.contigs.RAST.CDS.1090 or ERR2221317.contigs.RAST.CDS.1170

79. isoheptadecanoyl-glycerol-3-phosphate O-acyltransferase, EC 2.3.1.15
   Glycerol 3-phosphate + fa11coa, Iso-C17:0 CoA Isoheptadecanoyl-CoA -> 1-isoheptadecanoyl-sn-glycerol 3-phosphate (15-methyl-hexadecanoyl, iso-C17) + CoA  (cytosol)
   Genes: ERR2221317.contigs.RAST.CDS.2715 and ERR2221317.contigs.RAST.CDS.1435

80. isoheptadecanoyl-1-acylglycerol-3-phosphate O-acyltransferase, EC 2.3.1.51
   1-isoheptadecanoyl-sn-glycerol 3-phosphate (15-methyl-hexadecanoyl, iso-C17) + fa11coa, Iso-C17:0 CoA Isoheptadecanoyl-CoA -> CoA + 1,2-diisoheptadecanoyl-sn-glycerol 3-phosphate (15-methyl-hexadecanoyl, iso-C17)  (cytosol)
   Genes: ERR2221317.contigs.RAST.CDS.578

81. isoheptadecanoyl-phosphatidate cytidylyltransferase, EC 2.7.7.41
   CTP + H+ + 1,2-diisoheptadecanoyl-sn-glycerol 3-phosphate (15-methyl-hexadecanoyl, iso-C17) -> CDP-1,2-diisoheptadecanoylglycerol (15-methyl-hexadecanoyl, iso-C17) + Diphosphate  (cytosol)
   Genes: ERR2221317.contigs.RAST.CDS.741

82. isoheptadecanoyl-CDPdiacylglycerolsn-glycerol-3-phosphate 3-phosphatidyltransferase, EC 2.7.8.5
   CDP-1,2-diisoheptadecanoylglycerol (15-methyl-hexadecanoyl, iso-C17) + Glycerol 3-phosphate -> CMP + H+ + Phosphatidylglycerophosphate (15-methyl-hexadecanoyl, iso-C17)  (cytosol)
   Genes: ERR2221317.contigs.RAST.CDS.1170 or ERR2221317.contigs.RAST.CDS.1090

83. isoheptadecanoyl-Phosphatidylglycerophosphate phosphohydrolase, EC 3.1.3.27
   H2O + Phosphatidylglycerophosphate (15-methyl-hexadecanoyl, iso-C17) -> Phosphatidylglycerol (15-methyl-hexadecanoyl, iso-C17) + phosphate  (cytosol)

84. isoheptadecanoyl-CDPdiacylglycerol-serine O-phosphatidyltransferase, EC 2.7.8.8
   CDP-1,2-diisoheptadecanoylglycerol (15-methyl-hexadecanoyl, iso-C17) + L-serine -> CMP + H+ + Phosphatidylserine (15-methyl-hexadecanoyl, iso-C17)  (cytosol)

85. isoheptadecanoyl-phosphatidylserine decarboxylase, EC 4.1.1.65
   H+ + Phosphatidylserine (15-methyl-hexadecanoyl, iso-C17) -> CO2 + Phosphatidylethanolamine (15-methyl-hexadecanoyl, iso-C17)  (cytosol)

86. glycerol-3-phosphate cytidylyltransferase, EC 2.7.7.39
   CTP + Glycerol 3-phosphate + H+ -> CDPglycerol + Diphosphate  (cytosol)
   Genes: ERR2221317.contigs.RAST.CDS.205 or ERR2221317.contigs.RAST.CDS.321

87. Glycerol-3-Phosphate Dehydrogenase (NAD), EC 1.1.1.94
   Glycerol 3-phosphate + NAD+ <-> Dihydroxyacetone phosphate + H+ + NADH  (cytosol)
   Genes: ERR2221317.contigs.RAST.CDS.1876 or ERR2221317.contigs.RAST.CDS.2035

88. glycerol-3-phosphate dehydrogenase (NADP), EC 1.1.1.94
   Glycerol 3-phosphate + NADP+ -> Dihydroxyacetone phosphate + H+ + NADPH  (cytosol)
   Genes: ERR2221317.contigs.RAST.CDS.2035 or ERR2221317.contigs.RAST.CDS.1876

89. glycerol 3 phosphate oxidase, EC 1.1.3.21
   Glycerol 3-phosphate + O2 -> Dihydroxyacetone phosphate + Hydrogen peroxide  (cytosol)
   Genes: ERR2221317.contigs.RAST.CDS.1087

90. Phosphatidylserine syntase (n-C18:0), EC 2.7.8.8
   CDP-1,2-dioctadecanoylglycerol + L-serine -> CMP + H+ + phosphatidylserine (dioctadecanoyl, n-C18:0)  (cytosol)

91. Phosphatidylserine decarboxylase (n-C18:0), EC 4.1.1.65
   H+ + phosphatidylserine (dioctadecanoyl, n-C18:0) -> CO2 + phosphatidylethanolamine (dioctadecanoyl, n-C18:0)  (cytosol)

92. apolipoprotein N acyl transferase, EC 2.3.1.-
   Acetyl-CoA + H2O + 2,3,4,5-Tetrahydrodipicolinate <-> N Acetyl L 2 amino 6 oxopimelate + CoA  (cytosol)
   Genes: ERR2221317.contigs.RAST.CDS.1513

93. diacylglycerol kinase (n-C12:0), EC 2.7.1.107
   1,2-Diacyl-sn-glycerol (didodecanoyl, n-C12:0) + ATP -> ADP + H+ + 1,2-didodecanoyl-sn-glycerol 3-phosphate  (cytosol)
   Genes: ERR2221317.contigs.RAST.CDS.1917

94. diacylglycerol kinase (n-C14:0), EC 2.7.1.107
   1,2-Diacyl-sn-glycerol (ditetradecanoyl, n-C14:0) + ATP -> ADP + H+ + 1,2-ditetradecanoyl-sn-glycerol 3-phosphate  (cytosol)
   Genes: ERR2221317.contigs.RAST.CDS.1917

95. diacylglycerol kinase (n-C14:1), EC 2.7.1.107
   1,2-Diacyl-sn-glycerol (ditetradec-7-enoyl, n-C14:1) + ATP -> ADP + H+ + 1,2-ditetradec-7-enoyl-sn-glycerol 3-phosphate  (cytosol)
   Genes: ERR2221317.contigs.RAST.CDS.1917

96. diacylglycerol kinase (n-C16:0), EC 2.7.1.107
   1,2-Diacyl-sn-glycerol (dihexadecanoyl, n-C16:0) + ATP -> ADP + H+ + 1,2-dihexadecanoyl-sn-glycerol 3-phosphate  (cytosol)
   Genes: ERR2221317.contigs.RAST.CDS.1917

97. diacylglycerol kinase (n-C16:1), EC 2.7.1.107
   1,2-Diacyl-sn-glycerol (dihexadec-9-enoyl, n-C16:1) + ATP -> ADP + H+ + 1,2-dihexadec-9-enoyl-sn-glycerol 3-phosphate  (cytosol)
   Genes: ERR2221317.contigs.RAST.CDS.1917

98. diacylglycerol kinase (n-C18:0), EC 2.7.1.107
   1,2-Diacyl-sn-glycerol (dioctadecanoyl, n-C18:0) + ATP -> ADP + H+ + 1,2-dioctadecanoyl-sn-glycerol 3-phosphate  (cytosol)
   Genes: ERR2221317.contigs.RAST.CDS.1917

99. diacylglycerol kinase (n-C18:1), EC 2.7.1.107
   1,2-Diacyl-sn-glycerol (dioctadec-11-enoyl, n-C18:1) + ATP -> ADP + H+ + 1,2-dioctadec-11-enoyl-sn-glycerol 3-phosphate  (cytosol)
   Genes: ERR2221317.contigs.RAST.CDS.1917

100. Glycerophosphodiester Phosphodiesterase (Glycerophosphocholine), EC 3.1.4.2, 3.1.4.46
   sn-Glycero-3-phosphocholine + H2O -> Choline + Glycerol 3-phosphate + H+  (cytosol)
   Genes: ERR2221317.contigs.RAST.CDS.2511 or ERR2221317.contigs.RAST.CDS.69 or ERR2221317.contigs.RAST.CDS.2685 or ERR2221317.contigs.RAST.CDS.2096

101. Glycerophosphodiester phosphodiesterase (Glycerophosphoethanolamine), EC 3.1.4.46
   sn-Glycero-3-phosphoethanolamine + H2O -> Ethanolamine + Glycerol 3-phosphate + H+  (cytosol)
   Genes: ERR2221317.contigs.RAST.CDS.2511 or ERR2221317.contigs.RAST.CDS.69 or ERR2221317.contigs.RAST.CDS.2685 or ERR2221317.contigs.RAST.CDS.2096

102. Glycerophosphodiester phosphodiesterase (Glycerophosphoglycerol), EC 3.1.4.46
   Glycerophosphoglycerol + H2O -> Glycerol 3-phosphate + Glycerol + H+  (cytosol)
   Genes: ERR2221317.contigs.RAST.CDS.2096 or ERR2221317.contigs.RAST.CDS.2685 or ERR2221317.contigs.RAST.CDS.69 or ERR2221317.contigs.RAST.CDS.2511

103. anteisoheptadecanoyl-Diacylglycerol kinase, EC 2.7.1.107
   1,2-Dianteisoheptadecanoyl-sn-glycerol + ATP -> ADP + H+ + 1,2-dianteisoheptadecanoyl-sn-glycerol 3-phosphate (14-methyl-hexadecanoyl, anteiso-C17)  (cytosol)
   Genes: ERR2221317.contigs.RAST.CDS.1917

104. anteisopentadecanoyl-Diacylglycerol kinase, EC 2.7.1.107
   1,2-Dianteisopentadecanoyl-sn-glycerol + ATP -> ADP + H+ + 1,2-dianteisopentadecanoyl-sn-glycerol 3-phosphate (12-methyl-tetradecanoyl, anteiso-C15)  (cytosol)
   Genes: ERR2221317.contigs.RAST.CDS.1917

105. isoheptadecanoyl-Diacylglycerol kinase, EC 2.7.1.107
   1,2-Diisoheptadecanoyl-sn-glycerol + ATP -> ADP + H+ + 1,2-diisoheptadecanoyl-sn-glycerol 3-phosphate (15-methyl-hexadecanoyl, iso-C17)  (cytosol)
   Genes: ERR2221317.contigs.RAST.CDS.1917

106. isohexadecanoyl-Diacylglycerol kinase, EC 2.7.1.107
   1,2-Diisohexadecanoyl-sn-glycerol + ATP -> ADP + H+ + 1,2-diisohexadecanoyl-sn-glycerol 3-phosphate (14-methyl-pentadecanoyl, iso-C16)  (cytosol)
   Genes: ERR2221317.contigs.RAST.CDS.1917

107. isopentadecanoyl-Diacylglycerol kinase, EC 2.7.1.107
   1,2-Diisopentadecanoyl-sn-glycerol + ATP -> ADP + H+ + 1,2-diisopentadecanoyl-sn-glycerol 3-phosphate (13-methyl-tetradecanoyl, iso-C15)  (cytosol)
   Genes: ERR2221317.contigs.RAST.CDS.1917

108. isotetradecanoyl-Diacylglycerol kinase, EC 2.7.1.107
   1,2-Diisotetradecanoyl-sn-glycerol + ATP -> ADP + H+ + 1,2-diisotetradecanoyl-sn-glycerol 3-phosphate (12-methyl-tridecanoyl, iso-C14)  (cytosol)
   Genes: ERR2221317.contigs.RAST.CDS.1917

Genes: ERR2221317.contigs.RAST.CDS.1057, ERR2221317.contigs.RAST.CDS.2802, ERR2221317.contigs.RAST.CDS.578, ERR2221317.contigs.RAST.CDS.1513, ERR2221317.contigs.RAST.CDS.1862, ERR2221317.contigs.RAST.CDS.2789, ERR2221317.contigs.RAST.CDS.1917, ERR2221317.contigs.RAST.CDS.741, ERR2221317.contigs.RAST.CDS.2715, ERR2221317.contigs.RAST.CDS.1435, ERR2221317.contigs.RAST.CDS.205, ERR2221317.contigs.RAST.CDS.321, ERR2221317.contigs.RAST.CDS.1876, ERR2221317.contigs.RAST.CDS.2035, ERR2221317.contigs.RAST.CDS.1087, ERR2221317.contigs.RAST.CDS.2072, ERR2221317.contigs.RAST.CDS.2073, ERR2221317.contigs.RAST.CDS.1086, ERR2221317.contigs.RAST.CDS.2511, ERR2221317.contigs.RAST.CDS.69, ERR2221317.contigs.RAST.CDS.2685, ERR2221317.contigs.RAST.CDS.2096, ERR2221317.contigs.RAST.CDS.1170, ERR2221317.contigs.RAST.CDS.1090